244447 (GEMsforTrophicLevels): Folate metabolism
Organism: Cynoglossus semilaevis
65 reactions and 22 genes.

reaction | equation | compartment | EC | gene rule | PMID
HMR_3925 | dihydrobiopterin + H+ + NADH ⇌ NAD+ + tetrahydrobiopterin | cytosol | 1.5.1.34 | qdpra | 7317032
HMR_4654 | folate + NADH ⇌ dihydrofolate + NAD+ | cytosol | 1.5.1.3 | LOC103380400 or dhfr | 15153070, 1631094, 6882460
HMR_4332 | dihydrofolate + H+ + NADH ⇌ NAD+ + THF | cytosol | 1.5.1.3 | LOC103380400 or dhfr | 15153070, 1631094, 6882460
HMR_3972 | formaldehyde + THF → 5,10-methylene-THF + H2O | cytosol | - | - | -
HMR_4442 | 5,10-methenyl-THF + NADPH ⇌ 5,10-methylene-THF + NADP+ | cytosol | 1.5.1.5 | mthfd1b | 12937168, 14597174, 15033905, 16171773, 23838, 3053686, 8218174
HMR_4446 | 5,10-methylene-THF + 2 H+ + NADPH → 5-methyl-THF + NADP+ | cytosol | 1.5.1.20 | mthfr | 7920641
HMR_4448 | 5,10-methylene-THF + 2 H+ + NADH → 5-methyl-THF + NAD+ | cytosol | 1.5.1.20 | mthfr | 1119805, 2383427
HMR_8144 | 5,10-methenyl-THF + NADH ⇌ 5,10-methylene-THF + NAD+ | cytosol | 1.5.1.5 | mthfd1b | -
HMR_4333 | dihydrofolate + H+ + NADPH ⇌ NADP+ + THF | cytosol | 1.5.1.3 | LOC103380400 or dhfr | 15153070, 16171773, 1631094, 6882460, 962851
HMR_4338 | ATP + formate + THF → 10-formyl-THF + ADP + Pi | cytosol | 3.5.4.9, 6.3.4.3 | mthfd1b | 12024029, 16171773, 3053686
HMR_4336 | 10-formyl-THF + H2O + NADP+ → CO2 + H+ + NADPH + THF | cytosol | 1.5.1.6 | aldh1l2 or aldh1l1 | 10204077, 12065246, 2733692, 3196754
HMR_8108 | 4 ATP + 4 glutamate + THF → 4 ADP + 4 H+ + pentaglutamyl-folate(THF) + 4 Pi | cytosol | 6.3.2.17 | fpgs | -
HMR_8109 | ATP + glutamate + pentaglutamyl-folate(THF) → ADP + H+ + hexaglutamyl-folate(THF) + Pi | cytosol | 6.3.2.17 | fpgs | -
HMR_8110 | ATP + glutamate + hexaglutamyl-folate(THF) → ADP + H+ + heptaglutamyl-folate(THF) + Pi | cytosol | 6.3.2.17 | fpgs | -
HMR_4503 | 10-formyl-THF + H+ ⇌ 5,10-methenyl-THF + H2O | cytosol | 3.5.4.9 | mthfd1b | 12937168, 16171773, 3053686
HMR_3929 | 5,10-methenyl-THF + NH3 ⇌ 5-formiminotetrahydrofolate + H+ | cytosol | 4.3.1.4 | ftcd | 10673422, 10773664, 14697341, 15272307, 7050870
HMR_7908 | 10-formyl-THF + 4 ATP + 4 glutamate → 10-formyl-THF-glu(5) + 4 ADP + 4 H+ + 4 Pi | cytosol | 6.3.2.17 | fpgs | -
HMR_7910 | 10-formyl-THF-glu(5) + ATP + glutamate → 10-formyl-THF-glu(6) + ADP + H+ + Pi | cytosol | 6.3.2.17 | fpgs | -
HMR_7912 | 10-formyl-THF-glu(6) + ATP + glutamate → 10-formyl-THF-glu(7) + ADP + H+ + Pi | cytosol | 6.3.2.17 | fpgs | -
HMR_4655 | folate + NADPH ⇌ dihydrofolate + NADP+ | cytosol | 1.5.1.3 | LOC103380400 or dhfr | 15153070, 16171773, 1631094, 4396284, 6882460, 962851
HMR_8105 | 4 ATP + dihydrofolate + 4 glutamate → 4 ADP + 4 H+ + pentaglutamyl-folate(DHF) + 4 Pi | cytosol | 6.3.2.17 | fpgs | -
HMR_8106 | ATP + glutamate + pentaglutamyl-folate(DHF) → ADP + H+ + hexaglutamyl-folate(DHF) + Pi | cytosol | 6.3.2.17 | fpgs | -
HMR_8107 | ATP + glutamate + hexaglutamyl-folate(DHF) → ADP + H+ + heptaglutamyl-folate(DHF) + Pi | cytosol | 6.3.2.17 | fpgs | -
HMR_4656 | folate + NADPH → dihydrofolate + NADP+ | mitochondria | 1.5.1.3 | LOC103380400 or dhfr | 15153070, 16171773, 1631094, 4396284, 6882460, 962851
HMR_4335 | dihydrofolate + H+ + NADPH ⇌ NADP+ + THF | mitochondria | 1.5.1.3 | LOC103380400 or dhfr | 15153070, 16171773, 1631094, 6882460, 962851
HMR_3923 | glycine + NAD+ + THF → 5,10-methylene-THF + CO2 + H+ + NADH + NH3 | mitochondria | 1.8.1.4, 2.1.2.10 | (gldc or LOC103397595) and dld and amt | 7916605
HMR_4440 | 5,10-methenyl-THF + NADH ⇌ 5,10-methylene-THF + NAD+ | mitochondria | 1.5.1.15 | LOC103397730 | 12024029, 1392622, 16171773, 3258307, 8218174
HMR_4444 | 5,10-methenyl-THF + NADPH ⇌ 5,10-methylene-THF + NADP+ | mitochondria | 1.5.1.5 | mthfd1b or mthfd1l | 12937168, 14597174, 15033905, 16171773, 23838, 3053686, 8218174
HMR_4340 | ATP + formate + THF → 10-formyl-THF + ADP + Pi | mitochondria | 3.5.4.9, 6.3.4.3 | mthfd1l or LOC103397730 | 12024029, 16171773, 3053686
HMR_4505 | 10-formyl-THF + H+ ⇌ 5,10-methenyl-THF + H2O | mitochondria | 3.5.4.9 | mthfd1l or LOC103397730 | 12937168, 16171773, 3053686
HMR_4665 | 5,10-methenyl-THF + H2O → 5-formyl-THF + H+ | mitochondria | 2.1.2.10 | (gldc or LOC103397595) and dld and amt | 7916605
HMR_4666 | 5-formyl-THF + ATP → 5,10-methenyl-THF + ADP + Pi | mitochondria | 6.3.3.2 | mthfs | 12207015, 12764149, 8522195
HMR_7909 | 10-formyl-THF + 4 ATP + 4 glutamate → 10-formyl-THF-glu(5) + 4 ADP + 4 H+ + 4 Pi | mitochondria | 6.3.2.17 | fpgs | -
HMR_7911 | 10-formyl-THF-glu(5) + ATP + glutamate → 10-formyl-THF-glu(6) + ADP + H+ + Pi | mitochondria | 6.3.2.17 | fpgs | -
HMR_7913 | 10-formyl-THF-glu(6) + ATP + glutamate → 10-formyl-THF-glu(7) + ADP + H+ + Pi | mitochondria | 6.3.2.17 | fpgs | -
HMR_8115 | 4 ATP + 4 glutamate + THF → 4 ADP + 4 H+ + pentaglutamyl-folate(THF) + 4 Pi | mitochondria | 6.3.2.17 | fpgs | -
HMR_8116 | ATP + glutamate + pentaglutamyl-folate(THF) → ADP + H+ + hexaglutamyl-folate(THF) + Pi | mitochondria | 6.3.2.17 | fpgs | -
HMR_8117 | ATP + glutamate + hexaglutamyl-folate(THF) → ADP + H+ + heptaglutamyl-folate(THF) + Pi | mitochondria | 6.3.2.17 | fpgs | -
HMR_8112 | 4 ATP + dihydrofolate + 4 glutamate → 4 ADP + 4 H+ + pentaglutamyl-folate(DHF) + 4 Pi | mitochondria | 6.3.2.17 | fpgs | -
HMR_8113 | ATP + glutamate + pentaglutamyl-folate(DHF) → ADP + H+ + hexaglutamyl-folate(DHF) + Pi | mitochondria | 6.3.2.17 | fpgs | -
HMR_8114 | ATP + glutamate + hexaglutamyl-folate(DHF) → ADP + H+ + heptaglutamyl-folate(DHF) + Pi | mitochondria | 6.3.2.17 | fpgs | -
HMR_9726: 5-Formyltetrahydrofolate:L-Glutamate N-Formiminotransferase | 5-formyl-THF + glutamate → H+ + THF + N-formyl-L-glutamate | cytosol | 2.1.2.5 | ftcd | -
HMR_7145 | GTP + H2O → cPMP + PPi | cytosol | 4.1.99.18 | mocs1 | -
HMR_7146 | cPMP + 7 H+ + 8 NADPH + 2 PAPS → 8 H2O + molybdopterin + 8 NADP+ + 2 PAP | cytosol | - | LOC103397488 or ENSCSEG00000011308 | -
HMR_7147 | ATP + H+ + molybdopterin → adenylated molybdopterin + PPi | cytosol | 2.7.7.75 | gphnb or gphna | -
HMR_7922 | 10-formyl-THF-glu(7) + H2O → 10-formyl-THF-glu(6) + glutamate | extracellular | 3.4.19.9 | LOC103386516 | -
HMR_7921 | 10-formyl-THF-glu(6) + H2O → 10-formyl-THF-glu(5) + glutamate | extracellular | 3.4.19.9 | LOC103386516 | -
HMR_7920 | 10-formyl-THF-glu(5) + 4 H2O → 10-formyl-THF + 4 glutamate | extracellular | 3.4.19.9 | LOC103386516 | -
HMR_7925 | 10-formyl-THF-glu(7) + H2O → 10-formyl-THF-glu(6) + glutamate | lysosome | 3.4.19.9 | LOC103386516 | -
HMR_7919 | 10-formyl-THF-glu(6) + H2O → 10-formyl-THF-glu(5) + glutamate | lysosome | 3.4.19.9 | LOC103386516 | -
HMR_7916 | 10-formyl-THF-glu(5) + 4 H2O → 10-formyl-THF + 4 glutamate | lysosome | 3.4.19.9 | LOC103386516 | -
HMR_8139 | H2O + heptaglutamyl-folate(DHF) → glutamate + hexaglutamyl-folate(DHF) | extracellular | 3.4.19.9 | LOC103386516 | -
HMR_8135 | H2O + hexaglutamyl-folate(DHF) → glutamate + pentaglutamyl-folate(DHF) | extracellular | 3.4.19.9 | LOC103386516 | -
HMR_8129 | 4 H2O + pentaglutamyl-folate(DHF) → dihydrofolate + 4 glutamate | extracellular | 3.4.19.9 | LOC103386516 | -
HMR_8140 | H2O + heptaglutamyl-folate(DHF) → glutamate + hexaglutamyl-folate(DHF) | lysosome | 3.4.19.9 | LOC103386516 | -
HMR_8136 | H2O + hexaglutamyl-folate(DHF) → glutamate + pentaglutamyl-folate(DHF) | lysosome | 3.4.19.9 | LOC103386516 | -
HMR_8130 | 4 H2O + pentaglutamyl-folate(DHF) → dihydrofolate + 4 glutamate | lysosome | 3.4.19.9 | LOC103386516 | -
HMR_8141 | H2O + heptaglutamyl-folate(THF) → glutamate + hexaglutamyl-folate(THF) | extracellular | 3.4.19.9 | LOC103386516 | -
HMR_8137 | H2O + hexaglutamyl-folate(THF) → glutamate + pentaglutamyl-folate(THF) | extracellular | 3.4.19.9 | LOC103386516 | -
HMR_8132 | 4 H2O + pentaglutamyl-folate(THF) → 4 glutamate + THF | extracellular | 3.4.19.9 | LOC103386516 | -
HMR_8142 | H2O + heptaglutamyl-folate(THF) → glutamate + hexaglutamyl-folate(THF) | lysosome | 3.4.19.9 | LOC103386516 | -
HMR_8138 | H2O + hexaglutamyl-folate(THF) → glutamate + pentaglutamyl-folate(THF) | lysosome | 3.4.19.9 | LOC103386516 | -
HMR_8133 | 4 H2O + pentaglutamyl-folate(THF) → 4 glutamate + THF | lysosome | 3.4.19.9 | LOC103386516 | -
HMR_8143 | 5-formyl-THF + ATP → 5,10-methenyl-THF + ADP + Pi | cytosol | 6.3.3.2 | mthfs | -
HMR_8758 | formate + NAD+ → CO2 + NADH | cytosol | 1.5.1.6 | aldh1l2 or aldh1l1 | -

Genes: gldc, LOC103397595, dld, amt, qdpra, ftcd, LOC103380400, dhfr, aldh1l2, aldh1l1, mthfd1b, mthfd1l, LOC103397730, mthfr, mthfs, mocs1, LOC103397488, ENSCSEG00000011308, gphnb, gphna, fpgs, LOC103386516